Organism: Maribius THAF1, genome GCF_009363795.1 (Alphaproteobacteria); 18 of 24 orthologous groups of one pathway present.

- CysG, Uroporphyrinogen-III C-methyltransferase (COG0007; EC 2.1.1.107): FIU81_RS05125 (WP_124112418.1, 472 aa), FIU81_RS13410 (WP_124110591.1, 239 aa)
- CobF, Precorrin-2 methylase (COG2243; EC 2.1.1.130): FIU81_RS13415 (WP_124110590.1, 238 aa), FIU81_RS15315 (WP_124110223.1, 241 aa)
- CobJ, Precorrin-3B methylase (COG1010; EC 2.1.1.131): FIU81_RS15320 (WP_124110222.1, 248 aa)
- CobM, Precorrin-4 methylase (COG2875; EC 2.1.1.133;EC 2.1.1.271): FIU81_RS13395 (WP_124110594.1, 261 aa)
- CobK, Precorrin-6x reductase (COG2099; EC 1.3.1.54): FIU81_RS10710 (WP_124112229.1, 246 aa), FIU81_RS13380 (WP_124110596.1, 248 aa)
- CobL, Precorrin-6B methylase 1 (COG2241; EC 2.1.1.132): FIU81_RS13385 (WP_124110595.1, 389 aa)
- CobL, Precorrin-6B methylase 2 (COG2242; EC 2.1.1.132): FIU81_RS13385 (WP_124110595.1, 389 aa)
- CobH, Precorrin-8X methylmutase CbiC/CobH (COG2082; EC 5.4.99.61): FIU81_RS15310 (WP_124110224.1, 209 aa)
- CobB, Cobyrinic acid a,c-diamide synthase (COG1797; EC 6.3.5.9;EC6.3.5.11): FIU81_RS13400 (WP_124110593.1, 436 aa)
- CobN, Cobalamin biosynthesis protein CobN, Mg-chelatase (COG1429; EC 6.6.1.2): FIU81_RS15300 (WP_124110760.1, 1085 aa), FIU81_RS16005 (WP_124110097.1, 1177 aa)
- CobT2, Cobalamin biosynthesis cobaltochelatase CobT subunit (COG4547; EC 6.6.1.2): FIU81_RS11025 (WP_124112284.1, 626 aa)
- BtuR, ATP:corrinoid adenosyltransferase (COG2109; EC 2.5.1.17): FIU81_RS15285 (WP_254696065.1, 191 aa)
- PduO, Cob(II)alamin adenosyltransferase (COG2096; EC 2.5.1.17): FIU81_RS12615 (WP_124110732.1, 190 aa)
- CobQ, Cobyric acid synthase (COG1492; EC 6.3.5.10): FIU81_RS15275 (WP_254695937.1, 481 aa)
- CbiB, Cobalamin biosynthesis protein CobD/CbiB (COG1270; EC 6.3.1.10): FIU81_RS15265 (WP_124110230.1, 309 aa)
- CobU, Adenosyl cobinamide kinase/adenosyl cobinamide phosphate guanylyltransferase (COG2087; EC 2.7.7.62;EC 2.7.1.156): FIU81_RS15250 (WP_124110233.1, 170 aa)
- CobS, Cobalamin synthase CobS (adenosylcobinamide-GDP ribazoletransferase) (COG0368; EC 2.7.8.26): FIU81_RS15240 (WP_124110235.1, 233 aa)
- CobT, NaMN:DMB phosphoribosyltransferase (COG2038; EC 2.4.2.21): FIU81_RS15245 (WP_124110234.1, 335 aa)
Not found in this genome: CobY (COG2266), CbiK (COG4822), SirB (COG2138), CbiG (COG2073), CbiD (COG1903), CbiZ (COG1865)

Pathway or system: Cobalamine/B12 biosynthesis.
